# Valine, leucine and isoleucine degradation - Coraliomargarita algicola
KEGG pathway calg00280
Organism: Coraliomargarita algicola (Prokaryotes > Bacteria > Verrucomicrobiota > Coraliomargarita)
The steps and any description are KEGG's general ones. This genome's genes are matched to them by orthology.
Only part of this genome's gene assignments is listed here.
Class: Metabolism > Amino acid metabolism

## Propanoyl-CoA metabolism, propanoyl-CoA => succinyl-CoA (module M00741, partly present)
1. Propanoyl-CoA => (S)-Methylmalonyl-CoA. Reaction R01859.
2. (S)-Methylmalonyl-CoA <=> (R)-Methylmalonyl-CoA. (R)-Methylmalonyl-CoA <=> (S)-Methylmalonyl-CoA (R02765, EC 5.1.99.1). Catalysed by methylmalonyl-CoA/ethylmalonyl-CoA epimerase: mce (SH580_02990).
3. (R)-Methylmalonyl-CoA <=> Succinyl-CoA (R00833, EC 5.4.99.2). Catalysed by methylmalonyl-CoA mutase: SH580_02995.

## Further reactions
- L-Leucine <=> 4-Methyl-2-oxopentanoate. L-Leucine + 2-Oxoglutarate <=> 4-Methyl-2-oxopentanoate + L-Glutamate (R01090, EC 2.6.1.42). Catalysed by branched-chain amino acid aminotransferase: ilvE (SH580_19180).
- Enzyme N6-(dihydrolipoyl)lysine => Enzyme N6-(lipoyl)lysine. Enzyme N6-(dihydrolipoyl)lysine + NAD+ <=> Enzyme N6-(lipoyl)lysine + NADH + H+ (R07618, EC 1.8.1.4). Catalysed by dihydrolipoyl dehydrogenase: lpdA (SH580_01205), lpdA (SH580_09755).
- (S)-Methylmalonate semialdehyde => Methylmalonate. (S)-Methylmalonate semialdehyde + NAD+ + H2O <=> Methylmalonate + NADH + H+ (R03869, EC 1.2.1.3). Catalysed by aldehyde dehydrogenase (NAD+): SH580_20910.
- L-Valine <=> 3-Methyl-2-oxobutanoic acid. L-Valine + 2-Oxoglutarate <=> 3-Methyl-2-oxobutanoic acid + L-Glutamate (R01214, EC 2.6.1.42). Catalysed by branched-chain amino acid aminotransferase: ilvE.
- L-Isoleucine <=> (S)-3-Methyl-2-oxopentanoic acid. L-Isoleucine + 2-Oxoglutarate <=> (S)-3-Methyl-2-oxopentanoic acid + L-Glutamate (R02199, EC 2.6.1.42). Catalysed by branched-chain amino acid aminotransferase: ilvE.
